Organism: Mus musculus (translated from human by orthology)

Regulation collected from pathway and interaction resources:
1. Phosphorylation at Thr197 by Prkaca [PhosphoSite]
2. Phosphorylation at Thr227 by Chek1 [PhosphoSite]
3. Phosphorylation at Thr425 by Taok2 [PhosphoSite, REACH, Sparser; PMID 28065648]

Target: Septin7
Identifier: O55131
Protein name: Septin-7